Organism: Glycine max
Source: MapMan bin assignment (PLAZA 5.0)

Genes assigned to this bin (6):
Glyma.19G177001, GSTL1, GSTL2, GSTL3, LOC100775492, LOC100793025

MapMan bin: Redox homeostasis > glutathione-based redox regulation > glutathione S-transferase activities > class lambda glutathione S-transferase
Identifier: 10.3.3.5
Parent bin: Redox homeostasis > glutathione-based redox regulation > glutathione S-transferase activities
